MapMan bin: Cell wall organisation > cell wall proteins > expansin activities
Species: Oryza brachyantha
Database: MapMan bin assignment (PLAZA 5.0)
Identifier: 21.4.2
Parent bin: Cell wall organisation > cell wall proteins
Child terms with annotated genes: Cell wall organisation > cell wall proteins > expansin activities > alpha-class expansin (21); Cell wall organisation > cell wall proteins > expansin activities > alpha-like-class expansin (3); Cell wall organisation > cell wall proteins > expansin activities > beta-class expansin (1); Cell wall organisation > cell wall proteins > expansin activities > beta-like-class expansin (1)

Cell wall organisation > cell wall proteins > expansin activities > alpha-class expansin (21):
- LOC102699789 (expansin-A17)
- LOC102702477 (expansin-A16)
- LOC102703251 (putative expansin-A30)
- LOC102705425 (expansin-A1)
- LOC102708941 (expansin-A2)
- LOC102710475 (expansin-A12)
- LOC102710766 (expansin-A15)
- LOC102711049 (expansin-A25)
- LOC102711328 (expansin-A19)
- LOC102711396 (expansin-A9)
- LOC102714553 (expansin-A10)
- LOC102716354 (expansin-A8)
- LOC102718083 (expansin-A3-like)
- LOC102718143 (expansin-A23)
- LOC102719411 (expansin-A4-like)
- LOC121055563 (expansin-A31-like)
- OB02G20260
- OB02G39270
- OB03G46170
- OB05G18600
- OB10G18640

Cell wall organisation > cell wall proteins > expansin activities > alpha-like-class expansin (3):
LOC102705545, LOC102706884, OB03G12590

Cell wall organisation > cell wall proteins > expansin activities > beta-class expansin (1):
- OB04G26630

Cell wall organisation > cell wall proteins > expansin activities > beta-like-class expansin (1):
LOC102715595
